EMBL GEMs Planifilum fulgidum DSM 44945: Cell Envelope Biosynthesis
Organism: Planifilum fulgidum DSM 44945
88 reactions and 35 genes.
The model file names no subsystems; reactions are grouped by the subsystem or pathway that their identifiers have in BiGG, VMH, KEGG or MetaCyc, so a group may be only a fragment of its pathway.

1. 3-oxoacyl-[acyl-carrier-protein] reductase (n-C4:0), EC 1.1.1.100
   Acetoacetyl-ACP + H+ + NADPH <-> (3R)-3-Hydroxyacyl-[acyl-carrier protein] + NADP+  (cytosol)
   Genes: WP_092036454.1 or WP_092037770.1 or WP_092038203.1 or WP_092040740.1

2. 3-hydroxyacyl-[acyl-carrier-protein] dehydratase (n-C4:0), EC 4.2.1.58
   (3R)-3-Hydroxyacyl-[acyl-carrier protein] -> But-2-enoyl-[acyl-carrier protein] + H2O  (cytosol)

3. Enoyl-[acyl-carrier-protein] reductase (NADH) (n-C4:0), EC 2.3.1.-
   But-2-enoyl-[acyl-carrier protein] + H+ + NADH -> Butyryl-ACP (n-C4:0ACP) + NAD+  (cytosol)
   Genes: WP_092040373.1

4. 3-oxoacyl-[acyl-carrier-protein] synthase (n-C6:0), EC 2.3.1.86
   Butyryl-ACP (n-C4:0ACP) + H+ + Malonyl-[acyl-carrier protein] -> 3-Oxohexanoyl-[acyl-carrier protein] + Acyl carrier protein + CO2  (cytosol)
   Genes: WP_092035698.1 or WP_092040077.1 or WP_092040093.1 or WP_092041211.1

5. 3-oxoacyl-[acyl-carrier-protein] reductase (n-C6:0), EC 2.3.1.86
   3-Oxohexanoyl-[acyl-carrier protein] + H+ + NADPH <-> (R)-3-Hydroxyhexanoyl-[acyl-carrier protein] + NADP+  (cytosol)
   Genes: WP_092036454.1 or WP_092037770.1 or WP_092038203.1 or WP_092040740.1

6. 3-hydroxyacyl-[acyl-carrier-protein] dehydratase (n-C6:0), EC 4.2.1.59
   (R)-3-Hydroxyhexanoyl-[acyl-carrier protein] -> H2O + Trans-Hex-2-enoyl-[acyl-carrier protein]  (cytosol)

7. Enoyl-[acyl-carrier-protein] reductase (NADH) (n-C6:0), EC 2.3.1.-
   H+ + NADH + Trans-Hex-2-enoyl-[acyl-carrier protein] -> Hexanoyl-ACP (n-C6:0ACP) + NAD+  (cytosol)
   Genes: WP_092040373.1

8. 3-oxoacyl-[acyl-carrier-protein] synthase (n-C8:0), EC 2.3.1.86
   H+ + Hexanoyl-ACP (n-C6:0ACP) + Malonyl-[acyl-carrier protein] -> 3-Oxooctanoyl-[acyl-carrier protein] + Acyl carrier protein + CO2  (cytosol)
   Genes: WP_092035698.1 or WP_092040077.1 or WP_092040093.1 or WP_092041211.1

9. 3-oxoacyl-[acyl-carrier-protein] reductase (n-C8:0), EC 2.3.1.86
   3-Oxooctanoyl-[acyl-carrier protein] + H+ + NADPH <-> (R)-3-Hydroxyoctanoyl-[acyl-carrier protein] + NADP+  (cytosol)
   Genes: WP_092036454.1 or WP_092037770.1 or WP_092038203.1 or WP_092040740.1

10. 3-hydroxyacyl-[acyl-carrier-protein] dehydratase (n-C8:0), EC 4.2.1.59
   (R)-3-Hydroxyoctanoyl-[acyl-carrier protein] -> H2O + Trans-Oct-2-enoyl-[acyl-carrier protein]  (cytosol)

11. Enoyl-[acyl-carrier-protein] reductase (NADH) (n-C8:0), EC 2.3.1.-
   H+ + NADH + Trans-Oct-2-enoyl-[acyl-carrier protein] -> NAD+ + Octanoyl-ACP (n-C8:0ACP)  (cytosol)
   Genes: WP_092040373.1

12. 3-oxoacyl-[acyl-carrier-protein] synthase (n-C10:0), EC 2.3.1.86
   H+ + Malonyl-[acyl-carrier protein] + Octanoyl-ACP (n-C8:0ACP) -> 3-Oxodecanoyl-[acyl-carrier protein] + Acyl carrier protein + CO2  (cytosol)
   Genes: WP_092035698.1 or WP_092040077.1 or WP_092040093.1 or WP_092041211.1

13. 3-oxoacyl-[acyl-carrier-protein] reductase (n-C10:0), EC 2.3.1.86
   3-Oxodecanoyl-[acyl-carrier protein] + H+ + NADPH <-> (R)-3-Hydroxydecanoyl-[acyl-carrier protein] + NADP+  (cytosol)
   Genes: WP_092036454.1 or WP_092037770.1 or WP_092038203.1 or WP_092040740.1

14. 3-hydroxyacyl-[acyl-carrier-protein] dehydratase (n-C10:0), EC 4.2.1.59
   (R)-3-Hydroxydecanoyl-[acyl-carrier protein] -> H2O + Trans-Dec-2-enoyl-[acyl-carrier protein]  (cytosol)

15. Enoyl-[acyl-carrier-protein] reductase (NADH) (n-C10:0), EC 2.3.1.-
   H+ + NADH + Trans-Dec-2-enoyl-[acyl-carrier protein] -> Decanoyl-ACP (n-C10:0ACP) + NAD+  (cytosol)
   Genes: WP_092040373.1

16. 3-oxoacyl-[acyl-carrier-protein] synthase (n-C12:0), EC 2.3.1.86
   Decanoyl-ACP (n-C10:0ACP) + H+ + Malonyl-[acyl-carrier protein] -> 3-Oxododecanoyl-[acyl-carrier protein] + Acyl carrier protein + CO2  (cytosol)
   Genes: WP_092035698.1 or WP_092040077.1 or WP_092040093.1 or WP_092041211.1

17. 3-oxoacyl-[acyl-carrier-protein] reductase (n-C12:0), EC 2.3.1.86
   3-Oxododecanoyl-[acyl-carrier protein] + H+ + NADPH <-> (R)-3-Hydroxydodecanoyl-[acyl-carrier protein] + NADP+  (cytosol)
   Genes: WP_092036454.1 or WP_092037770.1 or WP_092038203.1 or WP_092040740.1

18. 3-hydroxyacyl-[acyl-carrier-protein] dehydratase (n-C12:0), EC 4.2.1.59
   (R)-3-Hydroxydodecanoyl-[acyl-carrier protein] -> H2O + Trans-Dodec-2-enoyl-[acyl-carrier protein]  (cytosol)

19. Enoyl-[acyl-carrier-protein] reductase (NADH) (n-C12:0), EC 2.3.1.-
   H+ + NADH + Trans-Dodec-2-enoyl-[acyl-carrier protein] -> Dodecanoyl-ACP (n-C12:0ACP) + NAD+  (cytosol)
   Genes: WP_092040373.1

20. 3-oxoacyl-[acyl-carrier-protein] synthase (n-C14:0), EC 2.3.1.86
   Dodecanoyl-ACP (n-C12:0ACP) + H+ + Malonyl-[acyl-carrier protein] -> 3-Oxotetradecanoyl-[acyl-carrier protein] + Acyl carrier protein + CO2  (cytosol)
   Genes: WP_092035698.1 or WP_092040077.1 or WP_092040093.1 or WP_092041211.1

21. 3-oxoacyl-[acyl-carrier-protein] reductase (n-C14:0), EC 2.3.1.86
   3-Oxotetradecanoyl-[acyl-carrier protein] + H+ + NADPH <-> (R)-3-Hydroxytetradecanoyl-[acyl-carrier protein] + NADP+  (cytosol)
   Genes: WP_092036454.1 or WP_092037770.1 or WP_092038203.1 or WP_092040740.1

22. 3-hydroxyacyl-[acyl-carrier-protein] dehydratase (n-C14:0), EC 4.2.1.59
   (R)-3-Hydroxytetradecanoyl-[acyl-carrier protein] -> H2O + Trans-Tetradec-2-enoyl-[acyl-carrier protein]  (cytosol)

23. Enoyl-[acyl-carrier-protein] reductase (NADH) (n-C14:0), EC 2.3.1.-
   H+ + NADH + Trans-Tetradec-2-enoyl-[acyl-carrier protein] -> Myristoyl-ACP (n-C14:0ACP) + NAD+  (cytosol)
   Genes: WP_092040373.1

24. 3-oxoacyl-[acyl-carrier-protein] synthase (n-C16:0), EC 2.3.1.86
   H+ + Malonyl-[acyl-carrier protein] + Myristoyl-ACP (n-C14:0ACP) -> 3-Oxohexadecanoyl-[acyl-carrier protein] + Acyl carrier protein + CO2  (cytosol)
   Genes: WP_092035698.1 or WP_092040077.1 or WP_092040093.1 or WP_092041211.1

25. 3-oxoacyl-[acyl-carrier-protein] reductase (n-C16:0), EC 2.3.1.86
   3-Oxohexadecanoyl-[acyl-carrier protein] + H+ + NADPH <-> R-3-hydroxypalmitoyl-[acyl-carrier protein] + NADP+  (cytosol)
   Genes: WP_092036454.1 or WP_092037770.1 or WP_092038203.1 or WP_092040740.1

26. 3-hydroxyacyl-[acyl-carrier-protein] dehydratase (n-C16:0), EC 4.2.1.59
   R-3-hydroxypalmitoyl-[acyl-carrier protein] -> H2O + Trans-Hexadec-2-enoyl-[acyl-carrier protein]  (cytosol)

27. Enoyl-[acyl-carrier-protein] reductase (NADH) (n-C16:0), EC 1.3.1.9
   H+ + NADH + Trans-Hexadec-2-enoyl-[acyl-carrier protein] -> NAD+ + Palmitoyl-ACP (n-C16:0ACP)  (cytosol)
   Genes: WP_092040373.1

28. 3-oxoacyl-[acyl-carrier-protein] synthase (n-C18:0), EC 2.3.1.41
   H+ + Malonyl-[acyl-carrier protein] + Palmitoyl-ACP (n-C16:0ACP) -> 3-Oxooctadecanoyl-[acyl-carrier protein] + Acyl carrier protein + CO2  (cytosol)
   Genes: WP_092035698.1 or WP_092040077.1 or WP_092040093.1 or WP_092041211.1

29. 3-oxoacyl-[acyl-carrier-protein] reductase (n-C18:0), EC 1.1.1.100
   3-Oxooctadecanoyl-[acyl-carrier protein] + H+ + NADPH <-> (R)-3-Hydroxyoctadecanoyl-[acyl-carrier protein] + NADP+  (cytosol)
   Genes: WP_092036454.1 or WP_092037770.1 or WP_092038203.1 or WP_092040740.1

30. 3-hydroxyacyl-[acyl-carrier-protein] dehydratase (n-C18:0), EC 4.2.1.61
   (R)-3-Hydroxyoctadecanoyl-[acyl-carrier protein] -> H2O + Trans-octadec-2-enoyl-[acyl-carrier protein]  (cytosol)

31. Enoyl-[acyl-carrier-protein] reductase (NADH) (n-C18:0), EC 1.3.1.9
   H+ + NADH + Trans-octadec-2-enoyl-[acyl-carrier protein] -> NAD+ + Octadecanoyl-ACP (n-C18:0ACP)  (cytosol)
   Genes: WP_092040373.1

32. Trans-2-decenoyl-ACP isomerase
   Trans-Dec-2-enoyl-[acyl-carrier protein] <-> Cis-dec-3-enoyl-[acyl-carrier protein] (n-C10:1)  (cytosol)

33. 3-oxoacyl-[acyl-carrier-protein] synthase (n-C12:1), EC 2.3.1.41
   Cis-dec-3-enoyl-[acyl-carrier protein] (n-C10:1) + H+ + Malonyl-[acyl-carrier protein] -> 3-oxo-cis-dodec-5-enoyl-[acyl-carrier protein] + Acyl carrier protein + CO2  (cytosol)
   Genes: WP_092035698.1 or WP_092040077.1 or WP_092040093.1 or WP_092041211.1

34. 3-oxoacyl-[acyl-carrier-protein] reductase (n-C12:1), EC 1.1.1.100
   3-oxo-cis-dodec-5-enoyl-[acyl-carrier protein] + H+ + NADPH -> (R)-3-hydroxy-cis-dodec-5-enoyl-[acyl-carrier protein] + NADP+  (cytosol)
   Genes: WP_092036454.1 or WP_092037770.1 or WP_092038203.1 or WP_092040740.1

35. 3-hydroxyacyl-[acyl-carrier-protein] dehydratase (n-C12:1), EC 4.2.1.61
   (R)-3-hydroxy-cis-dodec-5-enoyl-[acyl-carrier protein] -> H2O + Trans-3-cis-5-dodecenoyl-[acyl-carrier protein]  (cytosol)

36. Enoyl-[acyl-carrier-protein] reductase (NADH) (n-C12:1), EC 1.3.1.9
   H+ + NADH + Trans-3-cis-5-dodecenoyl-[acyl-carrier protein] -> Cis-dodec-5-enoyl-[acyl-carrier protein] (n-C12:1) + NAD+  (cytosol)
   Genes: WP_092040373.1

37. 3-oxoacyl-[acyl-carrier-protein] synthase (n-C14:1), EC 2.3.1.41
   Cis-dodec-5-enoyl-[acyl-carrier protein] (n-C12:1) + H+ + Malonyl-[acyl-carrier protein] -> 3-oxo-cis-myristol-7-eoyl-[acyl-carrier protein] + Acyl carrier protein + CO2  (cytosol)
   Genes: WP_092035698.1 or WP_092040077.1 or WP_092040093.1 or WP_092041211.1

38. 3-oxoacyl-[acyl-carrier-protein] reductase (n-C14:1), EC 1.1.1.100
   3-oxo-cis-myristol-7-eoyl-[acyl-carrier protein] + H+ + NADPH -> (R)-3-hydroxy-cis-myristol-7-eoyl-[acyl-carrier protein] + NADP+  (cytosol)
   Genes: WP_092036454.1 or WP_092037770.1 or WP_092038203.1 or WP_092040740.1

39. 3-hydroxyacyl-[acyl-carrier-protein] dehydratase (n-C14:1), EC 4.2.1.61
   (R)-3-hydroxy-cis-myristol-7-eoyl-[acyl-carrier protein] -> H2O + Trans-3-cis-7-myristoleoyl-[acyl-carrier protein]  (cytosol)

40. Enoyl-[acyl-carrier-protein] reductase (NADH) (n-C14:1), EC 1.3.1.9
   H+ + NADH + Trans-3-cis-7-myristoleoyl-[acyl-carrier protein] -> NAD+ + Cis-tetradec-7-enoyl-[acyl-carrier protein] (n-C14:1)  (cytosol)
   Genes: WP_092040373.1

41. 3-oxoacyl-[acyl-carrier-protein] synthase (n-C16:1), EC 2.3.1.41
   H+ + Malonyl-[acyl-carrier protein] + Cis-tetradec-7-enoyl-[acyl-carrier protein] (n-C14:1) -> 3-oxo-cis-palm-9-eoyl-[acyl-carrier protein] + Acyl carrier protein + CO2  (cytosol)
   Genes: WP_092035698.1 or WP_092040077.1 or WP_092040093.1 or WP_092041211.1

42. 3-oxoacyl-[acyl-carrier-protein] reductase (n-C16:1), EC 1.1.1.100
   3-oxo-cis-palm-9-eoyl-[acyl-carrier protein] + H+ + NADPH -> (R)-3-hydroxy-cis-palm-9-eoyl-[acyl-carrier protein] + NADP+  (cytosol)
   Genes: WP_092036454.1 or WP_092037770.1 or WP_092038203.1 or WP_092040740.1

43. 3-hydroxyacyl-[acyl-carrier-protein] dehydratase (n-C16:1), EC 4.2.1.61
   (R)-3-hydroxy-cis-palm-9-eoyl-[acyl-carrier protein] -> H2O + Trans-3-cis-9-palmitoleoyl-[acyl-carrier protein]  (cytosol)

44. Enoyl-[acyl-carrier-protein] reductase (NADH) (n-C16:1), EC 1.3.1.9
   H+ + NADH + Trans-3-cis-9-palmitoleoyl-[acyl-carrier protein] -> Cis-hexadec-9-enoyl-[acyl-carrier protein] (n-C16:1) + NAD+  (cytosol)
   Genes: WP_092040373.1

45. 3-oxoacyl-[acyl-carrier-protein] synthase (n-C18:1), EC 2.3.1.179
   H+ + Cis-hexadec-9-enoyl-[acyl-carrier protein] (n-C16:1) + Malonyl-[acyl-carrier protein] -> 3-oxo-cis-vacc-11-enoyl-[acyl-carrier protein] + Acyl carrier protein + CO2  (cytosol)
   Genes: WP_092035698.1 or WP_092040077.1 or WP_092040093.1 or WP_092041211.1

46. 3-oxoacyl-[acyl-carrier-protein] reductase (n-C18:1), EC 1.1.1.100
   3-oxo-cis-vacc-11-enoyl-[acyl-carrier protein] + H+ + NADPH -> (R)-3-hydroxy-cis-vacc-11-enoyl-[acyl-carrier protein] + NADP+  (cytosol)
   Genes: WP_092036454.1 or WP_092037770.1 or WP_092038203.1 or WP_092040740.1

47. 3-hydroxyacyl-[acyl-carrier-protein] dehydratase (n-C18:1), EC 4.2.1.61
   (R)-3-hydroxy-cis-vacc-11-enoyl-[acyl-carrier protein] -> H2O + Trans-3-cis-11-vacceoyl-[acyl-carrier protein]  (cytosol)

48. Enoyl-[acyl-carrier-protein] reductase (NADH) (n-C18:1), EC 1.3.1.9
   H+ + NADH + Trans-3-cis-11-vacceoyl-[acyl-carrier protein] -> NAD+ + Cis-octadec-11-enoyl-[acyl-carrier protein] (n-C18:1)  (cytosol)
   Genes: WP_092040373.1

49. D-alanine-D-alanine ligase (reversible), EC 6.3.2.4
   2 D-Alanine + ATP <-> ADP + D-Alanyl-D-alanine + H+ + Phosphate  (cytosol)
   Genes: WP_092037020.1

50. UDP-N-acetylmuramoyl-L-alanyl-D-glutamyl-meso-2,6-diaminopimeloyl-D-alanyl-D-alanine synthetase, EC 6.3.2.10
   D-Alanyl-D-alanine + ATP + UDP-N-acetylmuramoyl-L-alanyl-D-gamma-glutamyl-meso-2,6-diaminopimelate -> ADP + H+ + Phosphate + UDP-N-acetylmuramoyl-L-alanyl-D-glutamyl-meso-2,6-diaminopimeloyl-D-alanyl-D-alanine  (cytosol)
   Genes: WP_092038708.1 or WP_092040906.1

51. Phospho-N-acetylmuramoyl-pentapeptide-transferase (meso-2,6-diaminopimelate), EC 2.7.8.13
   Undecaprenyl phosphate + UDP-N-acetylmuramoyl-L-alanyl-D-glutamyl-meso-2,6-diaminopimeloyl-D-alanyl-D-alanine -> Undecaprenyl-diphospho-N-acetylmuramoyl-L-alanyl-D-glutamyl-meso-2,6-diaminopimeloyl-D-alanyl-D-alanine + UMP  (cytosol)
   Genes: WP_092040955.1

52. UDP-N-acetylglucosamine-N-acetylmuramyl-(pentapeptide)pyrophosphoryl-undecaprenol N-acetylglucosamine transferase, EC 2.4.1.227
   UDP-N-acetyl-D-glucosamine + Undecaprenyl-diphospho-N-acetylmuramoyl-L-alanyl-D-glutamyl-meso-2,6-diaminopimeloyl-D-alanyl-D-alanine -> H+ + Undecaprenyl-diphospho-N-acetylmuramoyl-(N-acetylglucosamine)-L-ala-D-glu-meso-2,6-diaminopimeloyl-D-ala-D-ala + UDP  (cytosol)
   Genes: WP_092035511.1 or WP_092040959.1

53. Fatty-acid-CoA ligase (decanoate transport via vectoral Co-A coupling)
   ATP [cytosol] + CoA [cytosol] + Decanoate (n-C10:0) [periplasm] + H+ [periplasm] -> AMP [cytosol] + Decanoyl-CoA (n-C10:0CoA) [cytosol] + H+ [cytosol] + Diphosphate [cytosol]
   Genes: WP_092035647.1 or WP_092036674.1 or WP_092037760.1

54. Fatty-acid-CoA ligase (dodecanoate transport via vectoral Co-A coupling)
   ATP [cytosol] + CoA [cytosol] + Dodecanoate (n-C12:0) [periplasm] + H+ [periplasm] -> AMP [cytosol] + Dodecanoyl-CoA (n-C12:0CoA) [cytosol] + H+ [cytosol] + Diphosphate [cytosol]
   Genes: WP_092035647.1 or WP_092036674.1 or WP_092037760.1

55. Fatty-acid-CoA ligase (tetradecanoate transport via vectoral Co-A coupling)
   ATP [cytosol] + CoA [cytosol] + H+ [periplasm] + Tetradecanoate (n-C14:0) [periplasm] -> AMP [cytosol] + H+ [cytosol] + Diphosphate [cytosol] + Tetradecanoyl-CoA (n-C14:0CoA) [cytosol]
   Genes: WP_092035647.1 or WP_092036674.1 or WP_092037760.1

56. Fatty-acid-CoA ligase (tetradecenoate transport via vectoral Co-A coupling)
   ATP [cytosol] + CoA [cytosol] + H+ [periplasm] + Tetradecenoate (n-C14:1) [periplasm] -> AMP [cytosol] + H+ [cytosol] + Diphosphate [cytosol] + Tetradecenoyl-CoA (n-C14:1CoA) [cytosol]
   Genes: WP_092035647.1 or WP_092036674.1 or WP_092037760.1

57. Fatty-acid-CoA ligase (hexadecanoate transport via vectoral Co-A coupling)
   ATP [cytosol] + CoA [cytosol] + H+ [periplasm] + Hexadecanoate (n-C16:0) [periplasm] -> AMP [cytosol] + H+ [cytosol] + Palmitoyl-CoA (n-C16:0CoA) [cytosol] + Diphosphate [cytosol]
   Genes: WP_092035647.1 or WP_092036674.1 or WP_092037760.1

58. Fatty-acid-CoA ligase (hexadecenoate transport via vectoral Co-A coupling)
   ATP [cytosol] + CoA [cytosol] + H+ [periplasm] + Hexadecenoate (n-C16:1) [periplasm] -> AMP [cytosol] + H+ [cytosol] + Hexadecenoyl-CoA (n-C16:1CoA) [cytosol] + Diphosphate [cytosol]
   Genes: WP_092035647.1 or WP_092036674.1 or WP_092037760.1

59. Fatty-acid-CoA ligase (octadecanoate transport via vectoral Co-A coupling)
   ATP [cytosol] + CoA [cytosol] + H+ [periplasm] + Octadecanoate (n-C18:0) [periplasm] -> AMP [cytosol] + H+ [cytosol] + Diphosphate [cytosol] + Stearoyl-CoA (n-C18:0CoA) [cytosol]
   Genes: WP_092035647.1 or WP_092036674.1 or WP_092037760.1

60. Fatty-acid-CoA ligase (octadecenoate transport via vectoral Co-A coupling)
   ATP [cytosol] + CoA [cytosol] + H+ [periplasm] + Octadecenoate (n-C18:1) [periplasm] -> AMP [cytosol] + H+ [cytosol] + Octadecenoyl-CoA (n-C18:1CoA) [cytosol] + Diphosphate [cytosol]
   Genes: WP_092035647.1 or WP_092036674.1 or WP_092037760.1

61. Fatty-acid-CoA ligase (hexanoate transport via vectoral Co-A coupling)
   ATP [cytosol] + CoA [cytosol] + H+ [periplasm] + Hexanoate (n-C6:0) [periplasm] -> AMP [cytosol] + H+ [cytosol] + Hexanoyl-CoA (n-C6:0CoA) [cytosol] + Diphosphate [cytosol]
   Genes: WP_092035647.1 or WP_092036674.1 or WP_092037760.1

62. Fatty-acid-CoA ligase (octanoate transport via vectoral Co-A coupling)
   ATP [cytosol] + CoA [cytosol] + H+ [periplasm] + Octanoate (n-C8:0) [periplasm] -> AMP [cytosol] + H+ [cytosol] + Octanoyl-CoA (n-C8:0CoA) [cytosol] + Diphosphate [cytosol]
   Genes: WP_092035647.1 or WP_092036674.1 or WP_092037760.1

63. Glucosamine-1-phosphate N-acetyltransferase, EC 2.3.1.157
   Acetyl-CoA + D-Glucosamine 1-phosphate -> N-Acetyl-D-glucosamine 1-phosphate + CoA + H+  (cytosol)
   Genes: WP_092035732.1 or WP_092039070.1

64. UDP-N-acetylglucosamine diphosphorylase, EC 2.7.7.23
   N-Acetyl-D-glucosamine 1-phosphate + H+ + UTP -> Diphosphate + UDP-N-acetyl-D-glucosamine  (cytosol)
   Genes: WP_092035732.1 or WP_092039070.1

65. UDP-N-acetylglucosamine 1-carboxyvinyltransferase, EC 2.5.1.7
   Phosphoenolpyruvate + UDP-N-acetyl-D-glucosamine -> Phosphate + UDP-N-acetyl-3-O-(1-carboxyvinyl)-D-glucosamine  (cytosol)
   Genes: WP_092036204.1 or WP_092036286.1

66. UDP-N-acetylenolpyruvoylglucosamine reductase, EC 1.3.1.98
   H+ + NADPH + UDP-N-acetyl-3-O-(1-carboxyvinyl)-D-glucosamine -> NADP+ + UDP-N-acetylmuramate  (cytosol)
   Genes: WP_092040915.1

67. UDP-N-acetylmuramoyl-L-alanine synthetase, EC 6.3.2.8
   L-Alanine + ATP + UDP-N-acetylmuramate -> ADP + H+ + Phosphate + UDP-N-acetylmuramoyl-L-alanine  (cytosol)
   Genes: WP_092037067.1

68. UDP-N-acetylmuramoyl-L-alanyl-D-glutamate synthetase, EC 6.3.2.9
   ATP + D-Glutamate + UDP-N-acetylmuramoyl-L-alanine -> ADP + H+ + Phosphate + UDP-N-acetylmuramoyl-L-alanyl-D-glutamate  (cytosol)
   Genes: WP_092040910.1

69. UDP-N-acetylmuramoyl-L-alanyl-D-glutamyl-meso-2,6-diaminopimelate synthetase, EC 6.3.2.13
   Meso-2,6-Diaminoheptanedioate + ATP + UDP-N-acetylmuramoyl-L-alanyl-D-glutamate -> ADP + H+ + Phosphate + UDP-N-acetylmuramoyl-L-alanyl-D-gamma-glutamyl-meso-2,6-diaminopimelate  (cytosol)
   Genes: WP_092040903.1

70. UTP-glucose-1-phosphate uridylyltransferase (irreversible), EC 2.7.7.9
   D-Glucose 1-phosphate + H+ + UTP -> Diphosphate + UDPglucose  (cytosol)
   Genes: WP_092035732.1

71. UDPglucose 6-dehydrogenase, EC 1.1.1.22
   H2O + 2 NAD+ + UDPglucose -> 3 H+ + 2 NADH + UDP-D-glucuronate  (cytosol)
   Genes: WP_092036304.1

72. Glutamine-fructose-6-phosphate transaminase, EC 2.6.1.16
   D-Fructose 6-phosphate + L-Glutamine -> D-Glucosamine 6-phosphate + L-Glutamate  (cytosol)
   Genes: WP_092041695.1

73. Phosphoglucosamine mutase, EC 5.4.2.10
   D-Glucosamine 1-phosphate <-> D-Glucosamine 6-phosphate  (cytosol)
   Genes: WP_092041692.1

74. Glutamate racemase, EC 5.1.1.3
   D-Glutamate <-> L-Glutamate  (cytosol)
   Genes: WP_092037187.1

75. Mannose-1-phosphate guanylyltransferase (GDP), EC 2.7.7.22
   GDP + H+ + D-Mannose 1-phosphate -> GDP-D-mannose + Phosphate  (cytosol)
   Genes: WP_092038558.1

76. GDP-mannose mannosyl hydrolase
   GDP-D-mannose + H2O -> GDP + H+ + D-Mannose  (cytosol)

77. Murein D,D-carboxypeptidase (murein5p3p) (periplasm), EC 3.4.16.4
   H2O + Two linked disacharide pentapeptide and tripeptide murein units (uncrosslinked, middle of chain) -> D-Alanine + Two linked disacharide tetrapeptide and tripeptide murein units (uncrosslinked, middle of chain)  (extracellular space)
   Genes: WP_092035883.1

78. Murein polymerizing transglycosylase
   2 Undecaprenyl-diphospho-N-acetylmuramoyl-(N-acetylglucosamine)-L-ala-D-glu-meso-2,6-diaminopimeloyl-D-ala-D-ala -> 2 H+ + Two linked disacharide pentapeptide murein units (uncrosslinked, middle of chain) + 2 Undecaprenyl diphosphate  (extracellular space)
   Genes: WP_092035417.1

79. Murein crosslinking transpeptidase 1A:(A2pm->D-ala) (periplasm)
   Two linked disacharide pentapeptide murein units (uncrosslinked, middle of chain) -> D-Alanine + Two disacharide linked murein units, pentapeptide crosslinked tetrapeptide (A2pm->D-ala) (middle of chain)  (extracellular space)
   Genes: WP_092035417.1

80. Murein D,D-carboxypeptidase (murein5px4p) (periplasm), EC 3.4.16.4
   H2O + Two disacharide linked murein units, pentapeptide crosslinked tetrapeptide (A2pm->D-ala) (middle of chain) -> D-Alanine + Two disacharide linked murein units, tetrapeptide corsslinked tetrapeptide (A2pm->D-ala) (middle of chain)  (extracellular space)
   Genes: WP_092035883.1

81. Murein crosslinking transpeptidase 1B:(A2pm->A2pm) (periplasm)
   Two linked disacharide pentapeptide murein units (uncrosslinked, middle of chain) -> D-Alanyl-D-alanine + Two disacharide linked murein units, pentapeptide corsslinked tripeptide (A2pm->A2pm) (middle of chain)  (extracellular space)
   Genes: WP_092035417.1

82. Murein D,D-carboxypeptidase (murein5p5p) (periplasm), EC 3.4.16.4
   H2O + Two linked disacharide pentapeptide murein units (uncrosslinked, middle of chain) -> D-Alanine + Two linked disacharide pentapeptide and tetrapeptide murein units (uncrosslinked, middle of chain)  (extracellular space)
   Genes: WP_092035883.1

83. Murein D,D-carboxypeptidase (murein5p4p) (periplasm), EC 3.4.16.4
   H2O + Two linked disacharide pentapeptide and tetrapeptide murein units (uncrosslinked, middle of chain) -> D-Alanine + Two linked disacharide tetrapeptide murein units (uncrosslinked, middle of chain)  (extracellular space)
   Genes: WP_092035883.1

84. Murein polymerizing transglycosylase 2 (three linked units)
   Two linked disacharide pentapeptide murein units (uncrosslinked, middle of chain) + Undecaprenyl-diphospho-N-acetylmuramoyl-(N-acetylglucosamine)-L-ala-D-glu-meso-2,6-diaminopimeloyl-D-ala-D-ala -> H+ + Three linked disacharide pentapeptide murein units (uncrosslinked, middle of chain) + Undecaprenyl diphosphate  (extracellular space)
   Genes: WP_092035417.1

85. Murein crosslinking transpeptidase 1A:(A2pm->D-ala) (periplasm)
   Three linked disacharide pentapeptide murein units (uncrosslinked, middle of chain) -> 2 D-Alanine + Three disacharide linked murein units (pentapeptide crosslinked tetrapeptide (A2pm->D-ala) tetrapeptide corsslinked tetrapeptide (A2pm->D-ala)) (middle of chain)  (extracellular space)
   Genes: WP_092035417.1

86. Murein D,D-carboxypeptidase (murein5px4px4p) (periplasm), EC 3.4.16.4
   H2O + Three disacharide linked murein units (pentapeptide crosslinked tetrapeptide (A2pm->D-ala) tetrapeptide corsslinked tetrapeptide (A2pm->D-ala)) (middle of chain) -> D-Alanine + Three disacharide linked murein units (tetrapeptide crosslinked tetrapeptide (A2pm->D-ala) & tetrapeptide corsslinked tetrapeptide (A2pm->D-ala)) (middle of chain)  (extracellular space)
   Genes: WP_092035883.1

87. Undecaprenyl-diphosphatase (periplasm)
   H2O + Undecaprenyl diphosphate -> H+ + Phosphate + Undecaprenyl phosphate  (extracellular space)
   Genes: WP_092035445.1

88. Undecaprenyl-diphosphatase
   H2O + Undecaprenyl diphosphate -> H+ + Phosphate + Undecaprenyl phosphate  (cytosol)
   Genes: WP_092035445.1 or WP_092040199.1

Genes: WP_092036454.1, WP_092037770.1, WP_092038203.1, WP_092040740.1, WP_092035698.1, WP_092040077.1, WP_092040093.1, WP_092041211.1, WP_092037020.1, WP_092040373.1, WP_092035647.1, WP_092036674.1, WP_092037760.1, WP_092035732.1, WP_092039070.1, WP_092041695.1, WP_092037187.1, WP_092038558.1, WP_092035417.1, WP_092035883.1, WP_092040955.1, WP_092041692.1, WP_092040903.1, WP_092036204.1, WP_092036286.1, WP_092035511.1, WP_092040959.1, WP_092040910.1, WP_092037067.1, WP_092040915.1, WP_092035445.1, WP_092040199.1, WP_092036304.1, WP_092038708.1, WP_092040906.1